Organism: Dioscorea dumetorum
Source: MapMan bin assignment (PLAZA 5.0)

Genes assigned to this bin (2):
- DDU314G0154
- DDU231G0002

MapMan bin: Phytohormone action > jasmonic acid > biosynthesis > allene oxidase cyclase (AOC)
Identifier: 11.7.1.4
Parent bin: Phytohormone action > jasmonic acid > biosynthesis
